One subsystem of KBase model GCF_000237865.1, a genome-scale metabolic model of Haloquadratum walsbyi C23: 9 reactions and 14 genes.
The model file names no subsystems; reactions are grouped by the subsystem or pathway that their identifiers have in BiGG, VMH, KEGG or MetaCyc, so a group may be only a fragment of its pathway.

- H2O + Phosphoenolpyruvate + N-Acetyl-D-mannosamine => Phosphate + Neu5Ac in the cytosol. phosphoenolpyruvate:N-acetyl-D-mannosamine C-(1-carboxyvinyl)transferase (phosphate-hydrolysing, 2-carboxy-2-oxoethyl-forming) (EC 2.5.1.56, 4.1.3.19), encoded by HQRW_RS10590. KEGG R01804.
- CTP + Neu5Ac => PPi + H+ + CMP-N-acetylneuraminate in the cytosol. CTP:N-acetylneuraminate cytidylyltransferase (EC 2.7.7.43), encoded by HQRW_RS10615. KEGG R01117.
- UDP-glucose + Sulfite <=> H2O + UDP-6-sulfoquinovose in the cytosol. UDP-6-sulfo-6-deoxyglucose sulfohydrolase (EC 3.13.1.1), encoded by HQRW_RS11130. KEGG R05775.
- Acetyl-CoA + D-Glucosamine1-phosphate => CoA + H+ + N-Acetyl-D-glucosamine1-phosphate in the cytosol. Acetyl-CoA:D-glucosamine-1-phosphate N-acetyltransferase (EC 2.3.1.157), encoded by glmU. KEGG R05332.
- UTP + N-Acetyl-D-glucosamine1-phosphate <=> PPi + UDP-N-acetylglucosamine in the cytosol. UTP:N-acetyl-alpha-D-glucosamine-1-phosphate uridylyltransferase (EC 2.7.7.23), encoded by glmU. KEGG R00416.
- UDP-N-acetylglucosamine <=> UDP-N-acetyl-D-galactosamine in the cytosol. UDP-N-acetyl-D-glucosamine 4-epimerase (EC 5.1.3.2, 5.1.3.7), encoded by HQRW_RS11135 and HQRW_RS07940 and HQRW_RS08800 and HQRW_RS10580 and HQRW_RS10735 and HQRW_RS08970 and HQRW_RS11140 and azf. KEGG R00418.
- UDP-N-acetylglucosamine + Phosphoenolpyruvate => Phosphate + UDP-N-acetylglucosamine enolpyruvate in the cytosol. Phosphoenolpyruvate:UDP-N-acetyl-D-glucosamine 1-carboxyvinyl-transferase (EC 2.5.1.7), no gene assigned. KEGG R00660.
- NADPH + H+ + UDP-N-acetylglucosamine enolpyruvate => NADP + UDP-MurNAc in the cytosol. UDP-N-acetylmuramate:NADP+ oxidoreductase (EC 1.1.1.158, 1.3.1.98), no gene assigned. KEGG R03192.
- D-Glucosamine1-phosphate <=> D-Glucosamine phosphate in the cytosol. D-Glucosamine 1-phosphate 1,6-phosphomutase (EC 5.4.2.10), encoded by glmM and HQRW_RS02905. KEGG R02060.

Subsystem: Amino sugar and nucleotide sugar metabolism